A KEGG organism pathway
Organism: Pseudomonas lundensis (Prokaryotes > Bacteria > other Gammaproteobacteria > Pseudomonas)
Genes are placed on KEGG's reference pathway by orthology. The organism may not use every step.

Reactions:
Androstenedione => Androsta-1,4-diene-3,17-dione. Androstenedione + Acceptor <=> Androsta-1,4-diene-3,17-dione + Reduced acceptor (R09884, EC 1.3.99.4). Catalysed by 3-oxosteroid 1-dehydrogenase: AA042_20370.
Androsta-1,4-diene-3,17-dione => 9alpha-Hydroxyandrosta-1,4-diene-3,17-dione. Androsta-1,4-diene-3,17-dione + 2 Reduced ferredoxin + 2 H+ + Oxygen <=> 9alpha-Hydroxyandrosta-1,4-diene-3,17-dione + 2 Oxidized ferredoxin + H2O (R09860, EC 1.14.15.30). Catalysed by 3-ketosteroid 9alpha-monooxygenase subunit A: AA042_00420; 3-ketosteroid 9alpha-monooxygenase subunit B: AA042_20380.
3-Hydroxy-9,10-secoandrosta-1,3,5(10)-triene-9,17-dione => 3,4-Dihydroxy-9,10-secoandrosta-1,3,5(10)-triene-9,17-dione. 3-Hydroxy-9,10-secoandrosta-1,3,5(10)-triene-9,17-dione + Reduced FMN + Oxygen <=> 3,4-Dihydroxy-9,10-secoandrosta-1,3,5(10)-triene-9,17-dione + FMN + H2O (R09819, EC 1.14.14.12). Catalysed by 3-hydroxy-9,10-secoandrosta-1,3,5(10)-triene-9,17-dione monooxygenase: AA042_20365.
3,4-Dihydroxy-9,10-secoandrosta-1,3,5(10)-triene-9,17-dione => 3-Hydroxy-5,9,17-trioxo-4,5:9,10-disecoandrosta-1(10),2-dien-4-oate. 3,4-Dihydroxy-9,10-secoandrosta-1,3,5(10)-triene-9,17-dione + Oxygen <=> 3-Hydroxy-5,9,17-trioxo-4,5:9,10-disecoandrosta-1(10),2-dien-4-oate (R04597, EC 1.13.11.25). Catalysed by 3,4-dihydroxy-9,10-secoandrosta-1,3,5(10)-triene-9,17-dione 4,5-dioxygenase: AA042_19960.
3-Hydroxy-5,9,17-trioxo-4,5:9,10-disecoandrosta-1(10),2-dien-4-oate => 3-[(3aS,4S,7aS)-7a-Methyl-1,5-dioxo-octahydro-1H-inden-4-yl]propanoate. 3-Hydroxy-5,9,17-trioxo-4,5:9,10-disecoandrosta-1(10),2-dien-4-oate + H2O <=> 3-[(3aS,4S,7aS)-7a-Methyl-1,5-dioxo-octahydro-1H-inden-4-yl]propanoate + (2Z,4Z)-2-Hydroxyhexa-2,4-dienoate (R09883, EC 3.7.1.17). Catalysed by 4,5:9,10-diseco-3-hydroxy-5,9,17-trioxoandrosta-1(10),2-diene-4-oate hydrolase: AA042_19905.
3-[(3aS,4S,7aS)-7a-Methyl-1,5-dioxo-octahydro-1H-inden-4-yl]propanoate => 3-[(3aS,4S,7aS)-7a-Methyl-1,5-dioxo-octahydro-1H-inden-4-yl]propanoyl-CoA. ATP + 3-[(3aS,4S,7aS)-7a-Methyl-1,5-dioxo-octahydro-1H-inden-4-yl]propanoate + CoA <=> AMP + Diphosphate + 3-[(3aS,4S,7aS)-7a-Methyl-1,5-dioxo-octahydro-1H-inden-4-yl]propanoyl-CoA (R10769, EC 6.2.1.41). Catalysed by HIP---CoA ligase: AA042_20385.
5alpha-Androstane-3,17-dione => Androstenedione. 5alpha-Androstane-3,17-dione + Acceptor <=> Androstenedione + Reduced acceptor (R01834, EC 1.3.99.5). Catalysed by 3-oxo-5alpha-steroid 4-dehydrogenase: AA042_20375.

The pathway described above: Steroid degradation - Pseudomonas lundensis
KEGG pathway plq00984
Class: Metabolism > Xenobiotics biodegradation and metabolism
